Path2Models BMID000000140659: Phenylpropanoid biosynthesis
Organism: Ruegeria sp. (strain TM1040)
5 reactions and 2 genes.
The model assigns no subsystems; reactions are grouped by the KEGG pathway of their KEGG reaction, so a group may be only a fragment of its pathway. Arrows are two-way because the pipeline did not curate directions.

- 4-hydroxycinnamyl alcohol <-> p-hydroxyphenyl lignin in the intracellular. Donor:hydrogen-peroxide oxidoreductase (EC 1.11.1.21, 1.11.1.7), encoded by TM1040_2791.
- coniferol <-> guaiacyl lignin in the intracellular. Donor:hydrogen-peroxide oxidoreductase (EC 1.11.1.21, 1.11.1.7), encoded by TM1040_2791.
- sinapyl alcohol <-> syringal lignin in the intracellular. Donor:hydrogen-peroxide oxidoreductase (EC 1.11.1.21, 1.11.1.7), encoded by TM1040_2791.
- H2O + cis-beta-D-glucosyl-2-hydroxycinnamate <-> cis-2-coumarate + D-glucopyranose in the intracellular. beta-D-Glucosyl-2-coumarinate glucohydrolase (EC 3.2.1.21), encoded by TM1040_3309.
- H2O + coumarin <-> H(+) + cis-2-coumarate in the intracellular. R04999, no gene assigned.

Genes: TM1040_2791, TM1040_3309